Phosphotransferase system (PTS) - Vreelandella neptunia ATCC BAA-805
KEGG pathway hnp02060
Organism: Vreelandella neptunia ATCC BAA-805 (Prokaryotes > Bacteria > other Gammaproteobacteria > Vreelandella)
Projected from a reference pathway through KEGG orthologs, so not all of it need apply to this organism.
Class: Environmental Information Processing > Membrane transport

## Interactions and regulation (reference wiring, genes placed by orthology)
  Key: -> activation, -| inhibition, => induced expression, =| repressed expression, --- binding, -+- dissociation, ..> indirect effect, -/- lost interaction, ... state change.
  ptsP -> SR894_12090 [fruA] (phosphorylation)
  pfkB is linked to beta-D-Fructose 1,6-bisphosphate (relation type not given)
  ptsP -> SR894_07295 [ptsO] (phosphorylation)
  SR894_07295 [ptsO] -> SR894_07305 [ptsN] (phosphorylation)
  Nitrogen is linked to SR894_07305 [ptsN] (relation type not given)

## Genes
  ptsP (SR894_12080): phosphoenolpyruvate--protein phosphotransferase [K23993; EC 2.7.3.9, 2.7.1.202]
  SR894_12090: PTS fructose-like transporter subunit IIB [K02770; EC 2.7.1.202]
  pfkB (SR894_12085): 1-phosphofructokinase [K00882; EC 2.7.1.56]
  ptsP (SR894_06505): phosphoenolpyruvate--protein phosphotransferase [K08484; EC 2.7.3.9]
  SR894_07295: HPr family phosphocarrier protein [K08485]
  SR894_07305: PTS sugar transporter subunit IIA [K02806; EC 2.7.1.-]
